One subsystem of EMBL GEMs Clostridium intestinale URNW, a genome-scale metabolic model of Clostridium intestinale URNW: 30 reactions and 17 genes.
The model file names no subsystems; reactions are grouped by the subsystem or pathway that their identifiers have in BiGG, VMH, KEGG or MetaCyc, so a group may be only a fragment of its pathway.

- Calcium [cytosol] + H+ [periplasm] => H+ [cytosol] + Calcium [periplasm]. Calcium (Ca+2) transport out via proton antiport (periplasm), encoded by WP_021800829.1.
- H+ [cytosol] + 2 Chloride [periplasm] => 2 Chloride [cytosol] + H+ [periplasm]. Chloride transport out via proton antiport (2:1) (periplasm), encoded by WP_021801803.1.
- 4 Cu+ + 4 H+ + O2 => 4 Cu2+ + 2 H2O in the periplasm. Cuprous Oxidase (Cu+1) (EC 1.16.3), encoded by WP_084765189.1.
- Cu2+ [periplasm] => Cu2+ [cytosol]. Copper transport in via permease (no H+), encoded by WP_021802700.1.
- Reduced FMN + Isethionic acid + O2 => FMN + Glycolaldehyde + H+ + H2O + Sulfite in the cytosol. FMNH2-dependent monooxygenase (EC 1.14.14.5), no gene assigned.
- Ethanesulfonate + Reduced FMN + O2 => Acetaldehyde + FMN + H+ + H2O + Sulfite in the cytosol. FMNH2-dependent monooxygenase (ethanesulfonate), no gene assigned.
- Butanesulfonate + Reduced FMN + O2 => Butanal + FMN + H+ + H2O + Sulfite in the cytosol. FMNH2-dependent monooxygenase (butanesulfonate) (EC 1.14.14.5), no gene assigned.
- Reduced FMN + O2 + Sulfoacetate => FMN + Glyoxylate + H+ + H2O + Sulfite in the cytosol. FMNH2-dependent monooxygenase (sulfoacetate), no gene assigned.
- H+ [periplasm] + Potassium [periplasm] => H+ [cytosol] + Potassium [cytosol]. Potassium transport in via proton symport (periplasm), encoded by WP_051356209.1.
- ATP [cytosol] + H2O [cytosol] + Magnesium [periplasm] => ADP [cytosol] + H+ [cytosol] + Magnesium [cytosol] + Phosphate [cytosol]. Magnesium (Mg+2) ABC transporter (ubtake, periplasm) (EC 3.6.3.2), encoded by WP_021801723.1 or WP_021802333.1 or WP_021804025.1.
- ATP [cytosol] + H2O [cytosol] + Molybdate [periplasm] => ADP [cytosol] + H+ [cytosol] + Molybdate [cytosol] + Phosphate [cytosol]. Molybdate transport via ABC system (periplasm) (EC 3.6.3.29), encoded by WP_021801508.1 and WP_021801509.1 and WP_021801510.1 and WP_021801511.1.
- Ammonium [periplasm] <=> Ammonium [cytosol]. Ammonia reversible transport (periplasm), spontaneous (no gene).
- Nickel [cytosol] + H+ [periplasm] => H+ [cytosol] + Nickel [periplasm]. Nickle (Ni+2) transport out via proton antiport (periplasm), encoded by WP_021803173.1.
- H+ [periplasm] + Nitrite [periplasm] <=> H+ [cytosol] + Nitrite [cytosol]. Nitrite transport in via proton symport, reversible (periplasm), encoded by WP_021804174.1 or WP_021804176.1.
- O2 [periplasm] <=> O2 [cytosol]. O2 transport via diffusion (periplasm), spontaneous (no gene).
- ATP [cytosol] + H2O [cytosol] + Sulfate [periplasm] => ADP [cytosol] + H+ [cytosol] + Phosphate [cytosol] + Sulfate [cytosol]. Sulfate transport via ABC system (periplasm) (EC 3.6.3.25), encoded by WP_021801508.1 and WP_021801509.1 and WP_021801510.1 and WP_021801511.1.
- ATP [cytosol] + H2O [cytosol] + Thiosulfate [periplasm] => ADP [cytosol] + H+ [cytosol] + Phosphate [cytosol] + Thiosulfate [cytosol]. Thiosulfate transport via ABC system (periplasm) (EC 3.6.3.25), encoded by WP_021801508.1 and WP_021801509.1 and WP_021801510.1 and WP_021801511.1.
- Cadmium [cytosol] + H+ [periplasm] => H+ [cytosol] + Cadmium [periplasm]. Cadmium (Cd+2) transport out via proton antiport (periplasm), encoded by WP_021803173.1.
- Cadmium [periplasm] => Cadmium [cytosol]. Cadmium (+2) transport in via permease (no H+), encoded by WP_021802700.1.
- Co2+ [cytosol] + H+ [periplasm] => H+ [cytosol] + Co2+ [periplasm]. Cobalt (Co+2) transport out via proton antiport (periplasm), encoded by WP_021803173.1.
- Co2+ [periplasm] => Co2+ [cytosol]. Cobalt transport in via permease (no H+), encoded by WP_021802700.1.
- ATP [cytosol] + H2O [cytosol] + Fe2+ [periplasm] => ADP [cytosol] + Fe2+ [cytosol] + H+ [cytosol] + Phosphate [cytosol]. Iron (II) transport via ABC system (periplasm), encoded by WP_021803952.1.
- Fe2+ [cytosol] + H+ [periplasm] => H+ [cytosol] + Fe2+ [periplasm]. Iron (Fe+2) transport out via proton antiport (periplasm), encoded by WP_021803173.1.
- Fe2+ [periplasm] => Fe2+ [cytosol]. Iron (+2) transport in via permease (no H+), encoded by WP_021802700.1.
- 4 Fe2+ + 4 H+ + O2 => 4 Fe3+ + 2 H2O in the periplasm. Ferroxidase (EC 1.16.3.1), encoded by WP_084765189.1.
- Mn2+ [cytosol] + H+ [periplasm] => H+ [cytosol] + Mn2+ [periplasm]. Manganese (Mn+2) transport out via proton antiport (periplasm), encoded by WP_021803173.1.
- Mn2+ [periplasm] => Mn2+ [cytosol]. Manganese transport in via permease (no H+), encoded by WP_021802700.1.
- ATP [cytosol] + H2O [cytosol] + Zinc [cytosol] => ADP [cytosol] + H+ [cytosol] + Phosphate [cytosol] + Zinc [periplasm]. Zinc (Zn+2) ABC transporter, efflux (periplasm) (EC 3.6.3.5), encoded by WP_021800919.1.
- Zinc [periplasm] => Zinc [cytosol]. Zinc transport in via permease (no H+), encoded by WP_021802700.1.
- Zinc [cytosol] + H+ [periplasm] => H+ [cytosol] + Zinc [periplasm]. Zinc (Zn+2) transport out via proton antiport (periplasm), encoded by WP_021803173.1.

Genes: WP_021800829.1, WP_021803173.1, WP_021802700.1, WP_021801803.1, WP_084765189.1, WP_021803952.1, WP_051356209.1, WP_021801723.1, WP_021802333.1, WP_021804025.1, WP_021801508.1, WP_021801509.1, WP_021801510.1, WP_021801511.1, WP_021804174.1, WP_021804176.1, WP_021800919.1

Subsystem: Inorganic Ion Transport and Metabolism